Polyketide sugar unit biosynthesis - Shewanella sp. FDAARGOS_354
KEGG pathway shf00523
Organism: Shewanella sp. FDAARGOS_354 (Prokaryotes > Bacteria > other Gammaproteobacteria > Shewanella)
The steps and any description are KEGG's general ones. This genome's genes are matched to them by orthology.
Class: Metabolism > Metabolism of terpenoids and polyketides

dTDP-L-Rha biosynthesis, Glc-1P => dTDP-L-Rha (module M00793, complete in this genome):
Step 1: D-Glucose 1-phosphate => dTDP-glucose. dTTP + D-Glucose 1-phosphate <=> Diphosphate + dTDP-glucose (R02328, EC 2.7.7.24). Catalysed by glucose-1-phosphate thymidylyltransferase: rfbA (CEQ32_00915), rfbA (CEQ32_00465).
Step 2: dTDP-glucose => dTDP-4-oxo-6-deoxy-D-glucose. dTDP-glucose <=> dTDP-4-oxo-6-deoxy-D-glucose + H2O (R06513, EC 4.2.1.46). Catalysed by dTDP-glucose 4,6-dehydratase: rfbB (CEQ32_00880), rfbB (CEQ32_00460).
Step 3: dTDP-4-oxo-6-deoxy-D-glucose <=> dTDP-4-dehydro-beta-L-rhamnose (R06514, EC 5.1.3.13). Catalysed by dTDP-4-dehydrorhamnose 3,5-epimerase: rfbC (CEQ32_00920).
Step 4: dTDP-4-dehydro-beta-L-rhamnose => dTDP-L-rhamnose. dTDP-L-rhamnose + NADP+ <=> dTDP-4-dehydro-beta-L-rhamnose + NADPH + H+ (R02777, EC 1.1.1.133). Catalysed by dTDP-4-dehydrorhamnose reductase: rfbD (CEQ32_07925), CEQ32_18905.

Compounds on the reference map, across all species:
D-Glucose 1-phosphate; dTDP-4-dehydro-beta-L-rhamnose; dTDP-glucose; dTDP-6-deoxy-beta-L-talose; dTDP-L-rhamnose; dTDP-4-amino-4,6-dideoxy-D-glucose; dTDP-D-glucuronate; dTDP-3,4-dioxo-2,6-dideoxy-D-glucose; dTDP-D-fucose; dTDP-4-dimethylamino-4,6-dideoxy-5-C-methyl-D-allose; dTDP-4-oxo-5-C-methyl-L-rhamnose; dTDP-4-amino-4,6-dideoxy-5-C-methyl-D-allose; dTDP-4-oxo-6-deoxy-D-glucose; dTDP-3-oxo-6-deoxy-D-glucose; dTDP-3-oxo-4,6-dideoxy-D-glucose; dTDP-3-amino-3,4,6-trideoxy-D-glucose; dTDP-D-desosamine; dTDP-6-deoxy-D-allose; dTDP-3-methyl-4-oxo-2,6-dideoxy-L-allose; dTDP-L-mycarose; Maltol; dTDP-L-megosamine; dTDP-L-olivose; dTDP-L-oleandrose; dTDP-4-oxo-2,6-dideoxy-D-glucose; dTDP-3-amino-3,6-dideoxy-D-glucose; dTDP-4-oxo-6-deoxy-D-allose; dTDP-4-oxo-2,6-dideoxy-L-mannose; dTDP-4-oxo-2,6-dideoxy-D-allose; dTDP-D-mycaminose; dTDP-3-amino-2,3,6-trideoxy-4-keto-D-glucose; dTDP-5-dimethyl-L-lyxose; dTDP-3-oxo-2,6-dideoxy-D-glucose; dTDP-2,6-dideoxy-D-kanosamine; dTDP-D-angolosamine; dTDP-4-oxo-2,3,6-trideoxy-D-glucose; dTDP-4-amino-2,3,4,6-tetradeoxy-D-glucose; dTDP-D-forosamine; dTDP-3-methyl-4-oxo-2,6-dideoxy-D-glucose; dTDP-3-amino-3,6-dideoxy-alpha-D-galactopyranose; dTDP-3-dimethylamino-3,6-dideoxy-alpha-D-galactopyranose; dTDP-3-dehydro-6-deoxy-alpha-D-galactopyranose; dTDP-3-acetamido-3,6-dideoxy-alpha-D-galactopyranose; dTDP-alpha-D-fucofuranose; dTDP-3-O-methyl-4-oxo-2,6-dideoxy-L-mannose; dTDP-3-N,N-dimethylamino-2,3,6-trideoxy-4-keto-D-glucose; dTDP-3-N,N-dimethylamino-4-oxo-2,3,6-trideoxy-L-allose; dTDP-4-hydroxyamino-4,6-dideoxy-alpha-D-glucose; dTDP-4-deoxy-4-thio-alpha-D-digitoxose; dTDP-3-O-methyl-beta-L-rhamnose; dTDP-4-oxo-alpha-D-xylose; dTDP-4-oxo-2-deoxy-alpha-D-pentos-2-ene; dTDP-4-oxo-2-deoxy-beta-L-xylose; dTDP-4-amino-2,4-dideoxy-beta-L-xylose; dTDP-4-methylamino-2,4-dideoxy-beta-L-xylose; dTDP-4-ethylamino-3-O-methyl-2,4-dideoxy-L-threo-pentopyranose; dTDP-3-methyl-4-oxo-alpha-D-ribopyranose; dTDP-madurosamine

Modules complete in this genome:
  dTDP-L-Rha biosynthesis, Glc-1P => dTDP-L-Rha (M00793)

Related pathways:
  Novobiocin biosynthesis; Amino sugar and nucleotide sugar metabolism; Streptomycin biosynthesis
